Lipid IV(A) biosynthesis in Hoeflea marina

Class: Glycolipid biosynthesis. Proteins placed by automatic annotation (unreviewed entries).

Sub-pathway: lipid IV(A) from (3R)-3-hydroxytetradecanoyl-[acyl-carrier-protein] and UDP-N-acetyl-alpha-D-glucosamine
Step 1 of 6: acyl-[acyl-carrier-protein]--UDP-N-acetylglucosamine O-acyltransferase (EC 2.3.1.129). Genes: lpxA (DFR52_101370, A0A317PST6)
  a (3R)-hydroxyacyl-[ACP] + UDP-N-acetyl-alpha-D-glucosamine = a UDP-3-O-[(3R)-3-hydroxyacyl]-N-acetyl-alpha-D-glucosamine + holo-[ACP] [RHEA:67812]
Step 2 of 6: UDP-3-O-acyl-N-acetylglucosamine deacetylase (EC 3.5.1.108). Genes: lpxC (DFR52_104532, A0A317PKV6)
  a UDP-3-O-[(3R)-3-hydroxyacyl]-N-acetyl-alpha-D-glucosamine + H2O = a UDP-3-O-[(3R)-3-hydroxyacyl]-alpha-D-glucosamine + acetate [RHEA:67816]
Step 6 of 6: tetraacyldisaccharide 4'-kinase (EC 2.7.1.130). Genes: lpxK (DFR52_102281, A0A317PNQ4)
  a lipid A disaccharide + ATP = a lipid IVA + ADP + H(+) [RHEA:67840]
